# Chromatin organisation > post-translational histone modification > histone phosphorylation > protein kinase (MLK)

Organism: Trifolium pratense
Source: MapMan bin assignment (PLAZA 5.0)

Genes assigned to this bin (6):
TPR.G10422, TPR.G10798, TPR.G15092, TPR.G24503, TPR.G32249, TPR.G5906

Identifier: 12.3.5.2
Parent bin: Chromatin organisation > post-translational histone modification > histone phosphorylation
